A KEGG organism pathway
Organism: Nomia melanderi (Alkali bee) (Eukaryotes > Animals > Insects > Hymenoptera)
Derived from the reference map by orthology, which does not show that the pathway is active here.

Genes:
mtSSB (116429198): single-stranded DNA-binding protein, mitochondrial [K03111]
rnh1 (116433917): ribonuclease H1 [K03469; EC 3.1.26.4]
RpA-70 (116427366): replication protein A 70 kDa DNA-binding subunit [K07466]
PCNA (116424074): proliferating cell nuclear antigen [K04802]
Dna2 (116433036): DNA replication ATP-dependent helicase/nuclease DNA2 isoform X1 [K10742; EC 5.6.2.3, 3.1.-.-]
Fen1 (116431088): flap endonuclease 1 [K04799; EC 3.1.-.-]
DNAlig1 (116434907): DNA ligase 1 [K10747; EC 6.5.1.1, 6.5.1.6, 6.5.1.7]
DNApol-alpha180 (116426399): DNA polymerase alpha catalytic subunit isoform X1 [K02320; EC 2.7.7.7]
DNApol-alpha73 (116433071): DNA polymerase alpha subunit B [K02321]
DNApol-alpha50 (116429001): DNA primase small subunit [K02684; EC 2.7.7.102]
116428441: DNA primase large subunit-like [K02685]
116424179: probable DNA primase large subunit [K02685]
116431962: DNA primase large subunit-like isoform X1 [K02685]
PolD1 (116434664): DNA polymerase delta catalytic subunit isoform X1 [K02327; EC 2.7.7.7]
116424308: DNA polymerase delta small subunit-like isoform X1 [K02328]
116424390: DNA polymerase delta small subunit-like [K02328]
DNApol-epsilon255 (116428392): DNA polymerase epsilon catalytic subunit 1 [K02324; EC 2.7.7.7]
DNApol-epsilon58 (116427489): DNA polymerase epsilon subunit 2 [K02325; EC 2.7.7.7]
116424346: DNA polymerase epsilon subunit 3 [K02326; EC 2.7.7.7]
PolE4 (116428594): DNA polymerase epsilon subunit 4 [K03506; EC 2.7.7.7]
Mcm2 (116434011): DNA replication licensing factor Mcm2 [K02540; EC 5.6.2.3]
Mcm3 (116430982): DNA replication licensing factor Mcm3 [K02541; EC 5.6.2.3]
dpa (116429332): DNA replication licensing factor MCM4 [K02212; EC 5.6.2.3]
116427473: DNA replication licensing factor Mcm5-like [K02209; EC 5.6.2.3]
Mcm6 (116428825): DNA replication licensing factor Mcm6 [K02542; EC 5.6.2.3]
Mcm7 (116423892): DNA replication licensing factor Mcm7 [K02210; EC 5.6.2.3]
116428070: replication protein A 32 kDa subunit-like [K10739]
Cypl (116431752): replication protein A 32 kDa subunit isoform X1 [K10739]
116434758: replication protein A 14 kDa subunit-like [K10740]
Gnf1 (116424774): replication factor C subunit 1 [K10754]
116435099: replication factor C subunit 4 [K10755]
RfC4 (116435234): replication factor C subunit 2 [K10755]
RfC38 (116427214): replication factor C subunit 3 [K10756]
RfC3 (116434783): replication factor C subunit 5 [K10756]
116425745: ribonuclease H2 subunit A [K10743; EC 3.1.26.4]
116423917: ribonuclease H2 subunit B isoform X1 [K10744]
116427978: uncharacterized protein LOC116427978 [K10745]

Name of this pathway: DNA replication - Nomia melanderi (Alkali bee)
KEGG pathway nmea03030
Class: Genetic Information Processing > Replication and repair

A complex network of interacting proteins and enzymes is required for DNA replication. Generally, DNA replication follows a multistep enzymatic pathway. At the DNA replication fork, a DNA helicase (DnaB or MCM complex) precedes the DNA synthetic machinery and unwinds the duplex parental DNA in cooperation with the SSB or RPA. On the leading strand, replication occurs continuously in a 5 to 3 direction, whereas on the lagging strand, DNA replication occurs discontinuously by synthesis and joining of short Okazaki fragments. In prokaryotes, the leading strand replication apparatus consists of a DNA polymerase (pol III core), a sliding clamp (beta), and a clamp loader (gamma delta complex). The DNA primase (DnaG) is needed to form RNA primers. Normally, during replication of the lagging-strand DNA template, an RNA primer is removed either by an RNase H or by the 5 to 3 exonuclease activity of DNA pol I, and the DNA ligase joins the Okazaki fragments. In eukaryotes, three DNA polymerases (alpha, delta, and epsilon) have been identified. DNA primase forms a permanent complex with DNA polymerase alpha. PCNA and RFC function as a clamp and a clamp loader. FEN 1 and RNase H1 remove the RNA from the Okazaki fragments and DNA ligase I joins the DNA.
